Pathway: Butanoate metabolism - Candidatus Azobacteroides pseudotrichonymphae
KEGG pathway aps00650
Organism: Candidatus Azobacteroides pseudotrichonymphae (Prokaryotes > Bacteria > Bacteroidota > Azobacteroides)
Projected from a reference pathway through KEGG orthologs, so not all of it need apply to this organism.
Class: Metabolism > Carbohydrate metabolism

## Reactions
Succinate <=> Fumarate. Quinone + Succinate <=> Hydroquinone + Fumarate (R02164, EC 1.3.5.1). Catalysed by succinate dehydrogenase flavoprotein subunit: CFPG_454; succinate dehydrogenase iron-sulfur subunit: CFPG_455; succinate dehydrogenase cytochrome b subunit: CFPG_453.
Pyruvate => (S)-2-Acetolactate. (S)-2-Acetolactate + CO2 <=> 2 Pyruvate (R00226, EC 2.2.1.6). Catalysed by acetolactate synthase I/II/III large subunit: CFPG_605; acetolactate synthase I/III small subunit: CFPG_606.
Pyruvate => Acetyl-CoA. 2 Reduced ferredoxin + Acetyl-CoA + CO2 + 2 H+ <=> 2 Oxidized ferredoxin + Pyruvate + CoA (R01196, EC 1.2.7.1, 1.2.7.11). Catalysed by 2-oxoglutarate/2-oxoacid ferredoxin oxidoreductase subunit alpha: CFPG_198, CFPG_263; 2-oxoglutarate/2-oxoacid ferredoxin oxidoreductase subunit beta: CFPG_197, CFPG_264; pyruvate-ferredoxin/flavodoxin oxidoreductase: CFPG_448.
(S)-3-Hydroxybutanoyl-CoA <=> Acetoacetyl-CoA. (S)-3-Hydroxybutanoyl-CoA + NADP+ <=> Acetoacetyl-CoA + NADPH + H+ (R01976, EC 1.1.1.157). Catalysed by 3-hydroxybutyryl-CoA dehydrogenase: CFPG_107.
Glutaconyl-1-CoA => Crotonoyl-CoA. Glutaconyl-1-CoA <=> Crotonoyl-CoA + CO2 (R03028, EC 1.3.8.6, 7.2.4.5). Catalysed by carboxybiotin decarboxylase: CFPG_533; glutaconyl-CoA/methylmalonyl-CoA decarboxylase subunit gamma: CFPG_532.
